# Tryptophan metabolism - Methanosphaera stadtmanae
KEGG pathway mst00380
Organism: Methanosphaera stadtmanae (Prokaryotes > Archaea > Methanobacteriota > Methanosphaera)
Projected from a reference pathway through KEGG orthologs, so not all of it need apply to this organism.
Class: Metabolism > Amino acid metabolism

Reactions
2-Oxoadipate => Glutaryl-CoA. 2-Oxoadipate + CoA + NAD+ <=> Glutaryl-CoA + CO2 + NADH + H+ (R01933, EC 1.2.1.-). Catalysed by dihydrolipoyl dehydrogenase: Msp_1077.
(S)-3-Hydroxybutanoyl-CoA => Acetoacetyl-CoA. (S)-3-Hydroxybutanoyl-CoA + NAD+ <=> Acetoacetyl-CoA + NADH + H+ (R01975, EC 1.1.1.35). Catalysed by 3-hydroxyacyl-CoA dehydrogenase: Msp_0718.
Acetoacetyl-CoA => Acetyl-CoA. 2 Acetyl-CoA <=> CoA + Acetoacetyl-CoA (R00238, EC 2.3.1.9). Catalysed by acetyl-CoA C-acetyltransferase: Msp_0116.

Compounds on the reference map, across all species
Acetyl-CoA; L-Tryptophan; Anthranilate; 2-Oxoadipate; L-Kynurenine; Indolepyruvate; Acetoacetyl-CoA; Tryptamine; Indole; Glutaryl-CoA; 3-Hydroxyanthranilate; Indole-3-acetaldehyde; 5-Hydroxy-L-tryptophan; Serotonin; Crotonoyl-CoA; Indole-3-acetate; Indole-3-ethanol; N-Acetylserotonin; 7,8-Dihydroxykynurenate; (S)-3-Hydroxybutanoyl-CoA; 7,8-Dihydro-7,8-dihydroxykynurenate; 4-(2-Aminophenyl)-2,4-dioxobutanoate; Melatonin; 4-Hydroxy-2-quinolinecarboxylic acid; 2-Aminophenol; 2-Aminophenoxazin-3-one; N-Acetylisatin; 2-Aminomuconate; N-Acetylindoxyl; Xanthurenic acid; (Indol-3-yl)acetamide; L-Formylkynurenine; 2,3-Dihydroxyindole; Indole-3-acetaldehyde oxime; 3-Indoleacetonitrile; 3-Hydroxy-L-kynurenine; (Indol-3-yl)glycolaldehyde; gamma-Oxalocrotonate; 2-Formylaminobenzaldehyde; Quinolinate; 2-Aminomuconate semialdehyde; 2-Amino-3-carboxymuconate semialdehyde; 5-Hydroxyindoleacetaldehyde; 5-Hydroxyindoleacetate; 3-Hydroxykynurenamine; 4,8-Dihydroxyquinoline; 5-Hydroxykynurenamine; 4,6-Dihydroxyquinoline; Cinnavalininate; 5-(3'-Carboxy-3'-oxopropenyl)-4,6-dihydroxypicolinate; Formyl-N-acetyl-5-methoxykynurenamine; 6-Hydroxymelatonin; 3-Methylindolepyruvate; 4-(2-Amino-3-hydroxyphenyl)-2,4-dioxobutanoate; 5-Hydroxyindolepyruvate; Formyl-5-hydroxykynurenamine; 5-Hydroxy-N-formylkynurenine; 5-Hydroxykynurenine; 4-(2-Amino-5-hydroxyphenyl)-2,4-dioxobutanoate; Formylanthranilate; 5-(2'-Formylethyl)-4,6-dihydroxypicolinate; 5-(2'-Carboxyethyl)-4,6-dihydroxypicolinate; 5-(3'-Carboxy-3'-oxopropyl)-4,6-dihydroxypicolinate; Indoxyl; 5-Methoxytryptamine; 5-Methoxyindoleacetate; 6-Hydroxykynurenate; 8-Methoxykynurenate; 3-Methoxyanthranilate; 5-Hydroxyindoleacetylglycine; 3-Methyldioxyindole; 2-Formaminobenzoylacetate; Glucobrassicin; N-Methylserotonin; N-Methyltryptamine; Skatole; Picolinic acid; Indolylmethylthiohydroximate; Indolylmethyl-desulfoglucosinolate; S-(Indolylmethylthiohydroximoyl)-L-cysteine; N-Hydroxyl-tryptamine; (R)-(Indol-3-yl)lactate; 2-Oxoindole-3-acetate

Related pathways
Glycolysis / Gluconeogenesis; Benzoate degradation; Phenylalanine, tyrosine and tryptophan biosynthesis; Nicotinate and nicotinamide metabolism
